Organism: Arthrobacter crusticola. Proteins placed by automatic annotation (unreviewed entries).

Sub-pathway: IMP from 5-formamido-1-(5-phospho-D-ribosyl)imidazole-4-carboxamide
Step 1 of 1: IMP cyclohydrolase (EC 3.5.4.10); phosphoribosylaminoimidazolecarboxamide formyltransferase (EC 2.1.2.3). Genes: purH (E2F48_05980, A0A4R5TZK3)
  IMP + H2O = 5-formamido-1-(5-phospho-D-ribosyl)imidazole-4-carboxamide [RHEA:18445]
  (6R)-10-formyltetrahydrofolate + 5-amino-1-(5-phospho-beta-D-ribosyl)imidazole-4-carboxamide = 5-formamido-1-(5-phospho-D-ribosyl)imidazole-4-carboxamide + (6S)-5,6,7,8-tetrahydrofolate [RHEA:22192]

Sub-pathway: N(1)-(5-phospho-D-ribosyl)glycinamide from 5-phospho-alpha-D-ribose 1-diphosphate
Step 1 of 2: amidophosphoribosyltransferase (EC 2.4.2.14). Genes: purF (E2F48_09230, A0A4R5TWB6)
  5-phospho-beta-D-ribosylamine + L-glutamate + diphosphate = 5-phospho-alpha-D-ribose 1-diphosphate + L-glutamine + H2O [RHEA:14905]
Step 2 of 2: phosphoribosylamine--glycine ligase (EC 6.3.4.13). Genes: purD (E2F48_09270, A0A4R5TWC5)
  5-phospho-beta-D-ribosylamine + glycine + ATP = N(1)-(5-phospho-beta-D-ribosyl)glycinamide + ADP + phosphate + H(+) [RHEA:17453]

Sub-pathway: N(2)-formyl-N(1)-(5-phospho-D-ribosyl)glycinamide from N(1)-(5-phospho-D-ribosyl)glycinamide (10-formyl THF route)
Step 1 of 1: phosphoribosylglycinamide formyltransferase 1 (EC 2.1.2.2). Genes: purN (E2F48_05960, A0A4R5TZK8)
  N(1)-(5-phospho-beta-D-ribosyl)glycinamide + (6R)-10-formyltetrahydrofolate = N(2)-formyl-N(1)-(5-phospho-beta-D-ribosyl)glycinamide + (6S)-5,6,7,8-tetrahydrofolate + H(+) [RHEA:15053]

Sub-pathway: 5-amino-1-(5-phospho-D-ribosyl)imidazole from N(2)-formyl-N(1)-(5-phospho-D-ribosyl)glycinamide
Step 1 of 2: phosphoribosylformylglycinamidine synthase (EC 6.3.5.3). Genes: purS (E2F48_13335, A0A4R5TUP7), purL (E2F48_13325, A0A4R5TUR5)
  N(2)-formyl-N(1)-(5-phospho-beta-D-ribosyl)glycinamide + L-glutamine + ATP + H2O = 2-formamido-N(1)-(5-O-phospho-beta-D-ribosyl)acetamidine + L-glutamate + ADP + phosphate + H(+) [RHEA:17129]
Step 1 of 2: phosphoribosylformylglycinamidine synthase (EC 6.3.5.3); glutaminase (EC 3.5.1.2). Genes: purQ (E2F48_13330, A0A4R5TUQ4)
  N(2)-formyl-N(1)-(5-phospho-beta-D-ribosyl)glycinamide + L-glutamine + ATP + H2O = 2-formamido-N(1)-(5-O-phospho-beta-D-ribosyl)acetamidine + L-glutamate + ADP + phosphate + H(+) [RHEA:17129]
  L-glutamine + H2O = L-glutamate + NH4(+) [RHEA:15889]
Step 2 of 2: phosphoribosylformylglycinamidine cyclo-ligase (EC 6.3.3.1). Genes: purM (E2F48_09225, A0A4R5TWB9)
  2-formamido-N(1)-(5-O-phospho-beta-D-ribosyl)acetamidine + ATP = 5-amino-1-(5-phospho-beta-D-ribosyl)imidazole + ADP + phosphate + H(+) [RHEA:23032]

Sub-pathway: 5-amino-1-(5-phospho-D-ribosyl)imidazole-4-carboxylate from 5-amino-1-(5-phospho-D-ribosyl)imidazole (N5-CAIR route)
Step 1 of 2: 5-(carboxyamino)imidazole ribonucleotide synthase (EC 6.3.4.18). Genes: purK (E2F48_06400, A0A4R5TZW1)
  5-amino-1-(5-phospho-beta-D-ribosyl)imidazole + hydrogencarbonate + ATP = 5-carboxyamino-1-(5-phospho-D-ribosyl)imidazole + ADP + phosphate + 2 H(+) [RHEA:19317]
Step 2 of 2: 5-(carboxyamino)imidazole ribonucleotide mutase (EC 5.4.99.18). Genes: purE (E2F48_06395, A0A4R5U0I0)
  5-carboxyamino-1-(5-phospho-D-ribosyl)imidazole + H(+) = 5-amino-1-(5-phospho-D-ribosyl)imidazole-4-carboxylate [RHEA:13193]

Sub-pathway: 5-amino-1-(5-phospho-D-ribosyl)imidazole-4-carboxamide from 5-amino-1-(5-phospho-D-ribosyl)imidazole-4-carboxylate
Step 1 of 2: phosphoribosylaminoimidazolesuccinocarboxamide synthase (EC 6.3.2.6). Genes: purC (E2F48_09275, A0A4R5TWC8)
  5-amino-1-(5-phospho-D-ribosyl)imidazole-4-carboxylate + L-aspartate + ATP = (2S)-2-[5-amino-1-(5-phospho-beta-D-ribosyl)imidazole-4-carboxamido]succinate + ADP + phosphate + 2 H(+) [RHEA:22628]

Sub-pathway: formate from 10-formyl-5,6,7,8-tetrahydrofolate
Step 1 of 1: formyltetrahydrofolate deformylase (EC 3.5.1.10). Genes: purU (E2F48_05110, A0A4R5TZA3), purU (E2F48_06020, A0A4R5TZQ4)
  (6R)-10-formyltetrahydrofolate + H2O = (6S)-5,6,7,8-tetrahydrofolate + formate + H(+) [RHEA:19833]

Pathway: IMP biosynthesis via de novo pathway (purine metabolism) in Arthrobacter crusticola.
